Organism: Durio zibethinus
Source: MapMan bin assignment (PLAZA 5.0)

Biosynthesis (11):
Duzib064G0003, Duzib064G0004, Duzib133G0604, Duzib133G1463, Duzib138G0002, Duzib138G0843, Duzib170G0119, Duzib187G1262, Duzib187G1348, Duzib213G0989, Duzib268G0296

MapMan bin: Cell wall organisation > pectin > rhamnogalacturonan II
Identifier: 21.3.3
Parent bin: Cell wall organisation > pectin
Child terms with annotated genes: Cell wall organisation > pectin > rhamnogalacturonan II > biosynthesis (11)
